Carbohydrate metabolism > oxidative pentose phosphate pathway
Spirodela polyrhiza, MapMan bin assignment (MapMan store resource 545)

Identifier: 3.9
Parent bin: Carbohydrate metabolism
Child terms with annotated genes: Carbohydrate metabolism > oxidative pentose phosphate pathway > oxidative phase (9); Carbohydrate metabolism > oxidative pentose phosphate pathway > non-oxidative phase (5)

Carbohydrate metabolism > oxidative pentose phosphate pathway > oxidative phase (9):
spipo0g0029400, spipo11g0025100, spipo12g0014100, spipo20g0003700, spipo2g0083200, spipo3g0075400, spipo4g0056800, spipo9g0015300, spipo9g0029100

Carbohydrate metabolism > oxidative pentose phosphate pathway > non-oxidative phase (5):
spipo0g0117900, spipo13g0022400, spipo1g0088800, spipo3g0090700, spipo9g0062700
